# External stimuli response > salinity > gibberellin-abscisic acid signalling pathways crosstalk

Organism: Physcomitrium patens
Source: MapMan bin assignment (PLAZA 5.0)

External stimuli response > salinity > gibberellin-abscisic acid signalling pathways crosstalk > transcription factor (DELLA) (2):
LOC112275164 LOC112296036

Identifier: 26.6.2
Parent bin: External stimuli response > salinity
Child terms with annotated genes: External stimuli response > salinity > gibberellin-abscisic acid signalling pathways crosstalk > transcription factor (DELLA) (2)
